Organism: Rhizobium giardinii. Proteins placed by automatic annotation (unreviewed entries).

Sub-pathway: GMP from XMP (L-Gln route)
Step 1 of 1: GMP synthase (glutamine-hydrolyzing) (EC 6.3.5.2). Genes: guaA (GGD55_000215, A0A7W8X633)
  XMP + L-glutamine + ATP + H2O = GMP + L-glutamate + AMP + diphosphate + 2 H(+) [RHEA:11680]

Pathway: GMP biosynthesis (purine metabolism) in Rhizobium giardinii.
